Organism: Alkalihalophilus pseudofirmus OF4, genome GCF_000005825.2 (Bacilli); 10 of 18 orthologous groups of one pathway present.

- Pgi, Glucose-6-phosphate isomerase (COG0166; EC 5.3.1.9): BPOF4_RS16020 (WP_012960255.1, 449 aa)
- PfkA, 6-phosphofructokinase, ATP- or PPi-dependent (COG0205; EC 2.7.1.11;EC 2.7.1.90): BPOF4_RS14890 (WP_012960020.1, 319 aa)
- RbsK, 6-phosphofructokinase, ribokinase family (COG0524; EC 2.7.1.11): BPOF4_RS06715 (WP_012958336.1, 314 aa), BPOF4_RS17665 (WP_012960603.1, 309 aa)
- Fba, Fructose bisphosphate aldolase, class II (COG0191; EC 4.1.2.13): BPOF4_RS18270 (WP_012960733.1, 287 aa)
- TpiA, Triosephosphate isomerase (COG0149; EC 5.3.1.1): BPOF4_RS16665 (WP_012960391.1, 251 aa)
- GapA, Glyceraldehyde-3-phosphate dehydrogenase (COG0057; EC 1.2.1.12): BPOF4_RS14815 (WP_012960005.1, 341 aa), BPOF4_RS16675 (WP_012960393.1, 335 aa)
- Pgk, 3-phosphoglycerate kinase (COG0126; EC 2.7.2.3): BPOF4_RS16670 (WP_012960392.1, 393 aa)
- GpmI, Phosphoglycerate mutase, BPG-independent (COG0696; EC 5.4.2.12): BPOF4_RS16660 (WP_012960390.1, 509 aa)
- Eno, Enolase (COG0148; EC 4.2.1.11): BPOF4_RS16655 (WP_012960389.1, 429 aa)
- PykF, Pyruvate kinase (COG0469; EC 2.7.1.40): BPOF4_RS14885 (WP_012960019.1, 584 aa)
Not found in this genome: Glk (COG0837), Hxk (COG5026), OxdD (COG2140), Pfk2 (COG4809), Fba1 (COG3588), FbaB (COG1830), GpmA (COG0588), ApgM (COG3635)

Pathway or system: Glycolysis.
